Organism: Gossypium laxum. Proteins placed by automatic annotation (unreviewed entries).

Sub-pathway: D-glucuronate from myo-inositol
Step 1 of 1: inositol oxygenase (EC 1.13.99.1). Genes: Golax_006302 (A0A7J9A4V5), Golax_021128 (A0A7J9ALY6)
  myo-inositol + O2 = D-glucuronate + H2O + H(+) [RHEA:23696]

Pathway: myo-inositol degradation into D-glucuronate (polyol metabolism) in Gossypium laxum.
